Lipoprotein biosynthesis (N-acyl transfer) in Xylophilus ampelinus

Class: Protein modification. Proteins placed by automatic annotation (unreviewed entries).

Member: apolipoprotein N-acyltransferase (EC 2.3.1.269). Genes: lnt (DFQ15_11629, A0A318SRV8)
  N-terminal S-1,2-diacyl-sn-glyceryl-L-cysteinyl-[lipoprotein] + a glycerophospholipid = N-acyl-S-1,2-diacyl-sn-glyceryl-L-cysteinyl-[lipoprotein] + a 2-acyl-sn-glycero-3-phospholipid + H(+) [RHEA:48228]
